A KEGG organism pathway
Organism: Shewanella piezotolerans (Prokaryotes > Bacteria > other Gammaproteobacteria > Shewanella)
Genes are placed on KEGG's reference pathway by orthology. The organism may not use every step.

[Reaction sequence 1]
(1) Phosphoenolpyruvate + D-Erythrose 4-phosphate => 2-Dehydro-3-deoxy-D-arabino-heptonate 7-phosphate. Phosphoenolpyruvate + D-Erythrose 4-phosphate + H2O <=> 2-Dehydro-3-deoxy-D-arabino-heptonate 7-phosphate + Orthophosphate (R01826, EC 2.5.1.54). Catalysed by 3-deoxy-7-phosphoheptulonate synthase: swp_1849, swp_3764, swp_3951.
(2) 2-Dehydro-3-deoxy-D-arabino-heptonate 7-phosphate => 3-Dehydroquinate. 2-Dehydro-3-deoxy-D-arabino-heptonate 7-phosphate <=> 3-Dehydroquinate + Orthophosphate (R03083, EC 4.2.3.4). Catalysed by 3-dehydroquinate synthase: swp_2067.
(3) 3-Dehydroquinate <=> 3-Dehydroshikimate. 3-Dehydroquinate <=> 3-Dehydroshikimate + H2O (R03084, EC 4.2.1.10). Catalysed by 3-dehydroquinate dehydratase II: swp_4617.
(4) 3-Dehydroshikimate <=> Shikimate. Shikimate + NADP+ <=> 3-Dehydroshikimate + NADPH + H+ (R02413, EC 1.1.1.25). Catalysed by shikimate dehydrogenase: swp_0066.
(5) Shikimate => Shikimate 3-phosphate. ATP + Shikimate <=> ADP + Shikimate 3-phosphate (R02412, EC 2.7.1.71). Catalysed by shikimate kinase: swp_2066.
(6) Shikimate 3-phosphate <=> 5-O-(1-Carboxyvinyl)-3-phosphoshikimate. Phosphoenolpyruvate + Shikimate 3-phosphate <=> Orthophosphate + 5-O-(1-Carboxyvinyl)-3-phosphoshikimate (R03460, EC 2.5.1.19). Catalysed by 3-phosphoshikimate 1-carboxyvinyltransferase: swp_2488.
(7) 5-O-(1-Carboxyvinyl)-3-phosphoshikimate => Chorismate. 5-O-(1-Carboxyvinyl)-3-phosphoshikimate <=> Chorismate + Orthophosphate (R01714, EC 4.2.3.5). Catalysed by chorismate synthase: swp_3130.

[Reaction sequence 2]
(1) Chorismate => Anthranilate. Chorismate + Ammonia <=> Anthranilate + Pyruvate + H2O (R00985, EC 4.1.3.27). Catalysed by anthranilate synthase component I: swp_1923; anthranilate synthase component II: swp_1922. Alternatively: Chorismate + L-Glutamine <=> Anthranilate + Pyruvate + L-Glutamate (R00986, EC 4.1.3.27). Catalysed by anthranilate synthase component I: swp_1923; anthranilate synthase component II: swp_1922.
(2) Anthranilate <=> N-(5-Phospho-D-ribosyl)anthranilate. N-(5-Phospho-D-ribosyl)anthranilate + Diphosphate <=> Anthranilate + 5-Phospho-alpha-D-ribose 1-diphosphate (R01073, EC 2.4.2.18). Catalysed by anthranilate phosphoribosyltransferase: swp_1921.
(3) N-(5-Phospho-D-ribosyl)anthranilate <=> 1-(2-Carboxyphenylamino)-1-deoxy-D-ribulose 5-phosphate (R03509, EC 5.3.1.24). Catalysed by indole-3-glycerol phosphate synthase / phosphoribosylanthranilate isomerase: swp_1920.
(4) 1-(2-Carboxyphenylamino)-1-deoxy-D-ribulose 5-phosphate <=> Indoleglycerol phosphate. 1-(2-Carboxyphenylamino)-1-deoxy-D-ribulose 5-phosphate <=> Indoleglycerol phosphate + CO2 + H2O (R03508, EC 4.1.1.48). Catalysed by indole-3-glycerol phosphate synthase / phosphoribosylanthranilate isomerase: swp_1920.
(5) Indoleglycerol phosphate <=> L-Tryptophan. L-Serine + Indoleglycerol phosphate <=> L-Tryptophan + D-Glyceraldehyde 3-phosphate + H2O (R02722, EC 4.2.1.20). Catalysed by tryptophan synthase alpha chain: swp_1918; tryptophan synthase beta chain: swp_1919.

[Reaction sequence 3]
(1) Chorismate <=> Prephenate (R01715, EC 5.4.99.5). Catalysed by chorismate mutase / prephenate dehydratase: swp_3758; chorismate mutase / prephenate dehydrogenase: swp_3763.
(2) Prephenate => Phenylpyruvate. Prephenate <=> Phenylpyruvate + H2O + CO2 (R01373, EC 4.2.1.51). Catalysed by chorismate mutase / prephenate dehydratase: swp_3758.
(3) Phenylpyruvate <=> L-Phenylalanine. L-Phenylalanine + 2-Oxoglutarate <=> Phenylpyruvate + L-Glutamate (R00694, EC 2.6.1.1, 2.6.1.57, 2.6.1.9). Catalysed by aspartate aminotransferase: swp_2486; histidinol-phosphate aminotransferase: swp_3004; aromatic-amino-acid transaminase: swp_2586.

[Reaction sequence 4]
(1) Chorismate <=> Prephenate. Reaction R01715 (swp_3758, swp_3763), as in step 1 of reaction sequence 3.
(2) Prephenate <=> 3-(4-Hydroxyphenyl)pyruvate. Prephenate + NAD+ <=> 3-(4-Hydroxyphenyl)pyruvate + CO2 + NADH + H+ (R01728, EC 1.3.1.12). Catalysed by chorismate mutase / prephenate dehydrogenase: swp_3763.
(3) 3-(4-Hydroxyphenyl)pyruvate <=> L-Tyrosine. L-Tyrosine + 2-Oxoglutarate <=> 3-(4-Hydroxyphenyl)pyruvate + L-Glutamate (R00734, EC 2.6.1.1, 2.6.1.57, 2.6.1.9). Catalysed by aspartate aminotransferase: swp_2486; histidinol-phosphate aminotransferase: swp_3004; aromatic-amino-acid transaminase: swp_2586.

[Further reactions]
  Prephenate => L-Arogenate. Oxaloacetate + L-Arogenate <=> L-Aspartate + Prephenate (R01731, EC 2.6.1.57). Catalysed by aromatic-amino-acid transaminase: swp_2586.
  L-Arogenate => L-Phenylalanine. L-Arogenate <=> L-Phenylalanine + H2O + CO2 (R00691, EC 4.2.1.51). Catalysed by chorismate mutase / prephenate dehydratase: swp_3758.
  Indoleglycerol phosphate <=> Indole. Indoleglycerol phosphate <=> Indole + D-Glyceraldehyde 3-phosphate (R02340, EC 4.2.1.20). Catalysed by tryptophan synthase alpha chain: swp_1918; tryptophan synthase beta chain: swp_1919.
  Indole => L-Tryptophan. L-Serine + Indole <=> L-Tryptophan + H2O (R00674, EC 4.2.1.20). Catalysed by tryptophan synthase alpha chain: swp_1918; tryptophan synthase beta chain: swp_1919.
  L-Phenylalanine => L-Tyrosine. Tetrahydrobiopterin + L-Phenylalanine + Oxygen <=> Dihydrobiopterin + L-Tyrosine + H2O (R01795, EC 1.14.16.1). Catalysed by phenylalanine-4-hydroxylase: swp_1650.

This pathway is Phenylalanine, tyrosine and tryptophan biosynthesis - Shewanella piezotolerans.
KEGG pathway swp00400
Class: Metabolism > Amino acid metabolism

[Modules complete in this genome]
  Shikimate pathway, phosphoenolpyruvate + erythrose-4P => chorismate (M00022)
  Tryptophan biosynthesis, chorismate => tryptophan (M00023)
  Phenylalanine biosynthesis, chorismate => phenylpyruvate => phenylalanine (M00024)
  Tyrosine biosynthesis, chorismate => HPP => tyrosine (M00025)
